FoF1-type ATP synthase in Lutibacter profundi LP1

Genome GCF_001543325.1 (Bacteroidota); 7 of 12 orthologous groups present.

- AtpA, FoF1-type ATP synthase, alpha subunit (COG0056; EC 7.1.2.2): Lupro_RS08230 (WP_068208549.1, 525 aa)
  ATP + H2O + 4 H(+)(in) = ADP + phosphate + 5 H(+)(out)
- AtpD, FoF1-type ATP synthase, beta subunit (COG0055; EC 7.1.2.2): Lupro_RS07655 (WP_068208222.1, 502 aa)
  ATP + H2O + 4 H(+)(in) = ADP + phosphate + 5 H(+)(out)
- AtpG, FoF1-type ATP synthase, gamma subunit (COG0224; EC 7.1.2.2): Lupro_RS08225 (WP_068208545.1, 286 aa)
  ATP + H2O + 4 H(+)(in) = ADP + phosphate + 5 H(+)(out)
- AtpH, FoF1-type ATP synthase, delta subunit (COG0712; EC 7.1.2.2): Lupro_RS08235 (WP_068208552.1, 185 aa)
  ATP + H2O + 4 H(+)(in) = ADP + phosphate + 5 H(+)(out)
- AtpC, FoF1-type ATP synthase, epsilon subunit (COG0355; EC 7.1.2.2): Lupro_RS07650 (WP_068208219.1, 92 aa)
  ATP + H2O + 4 H(+)(in) = ADP + phosphate + 5 H(+)(out)
- AtpB, FoF1-type ATP synthase, membrane subunit a (COG0356; EC 7.1.2.2): Lupro_RS08250 (WP_068208558.1, 366 aa)
  ATP + H2O + 4 H(+)(in) = ADP + phosphate + 5 H(+)(out)
- AtpF, FoF1-type ATP synthase, membrane subunit b or b' (COG0711; EC 7.1.2.2): Lupro_RS08240 (WP_068211540.1, 166 aa)
  ATP + H2O + 4 H(+)(in) = ADP + phosphate + 5 H(+)(out)
Not found in this genome: AtpE (COG0636), AtpI (COG3312), AtpZ (COG5336), Atp1 (COG5756), AtpR (COG5757)
